D-alanine biosynthesis in Stappia albiluteola

Class: Amino-acid biosynthesis. Proteins placed by automatic annotation (unreviewed entries).

Sub-pathway: D-alanine from L-alanine
Step 1 of 1: alanine racemase (EC 5.1.1.1). Genes: alr (H2509_06745, A0A839ACI3)
  L-alanine = D-alanine [RHEA:20249]
